Organism: Rhodothermus profundi. Proteins placed by automatic annotation (unreviewed entries).

Sub-pathway: protoheme from protoporphyrin-IX
Step 1 of 1: protoporphyrin ferrochelatase (EC 4.98.1.1); coproporphyrin ferrochelatase (EC 4.99.1.9). Genes: hemH (SAMN04488087_0071, A0A1M6P874)
  heme b + 2 H(+) = protoporphyrin IX + Fe(2+) [RHEA:22584]
  Fe-coproporphyrin III + 2 H(+) = coproporphyrin III + Fe(2+) [RHEA:49572]

Not placed at a step:
Member: coproporphyrinogen III oxidase (coproporphyrin-forming) (EC 1.3.3.15). Genes: SAMN04488087_1931 (A0A1M6V7K7)
  coproporphyrinogen III + 3 O2 = coproporphyrin III + 3 H2O2 [RHEA:43436]

Pathway: protoheme biosynthesis (porphyrin-containing compound metabolism) in Rhodothermus profundi.
